MapMan bin: Carbohydrate metabolism > starch metabolism > degradation > dephosphorylation > alpha-amylase-binding scaffold protein (LSF1)
Species: Oryza sativa ssp. indica
Database: MapMan bin assignment (PLAZA 5.0)
Identifier: 3.2.3.2.3
Parent bin: Carbohydrate metabolism > starch metabolism > degradation > dephosphorylation

Genes assigned to this bin (1):
- OsR498G0815961900.01
